Organism: Cicer arietinum
Source: PlantRegMap
Method: promoter motif matches that lie in conserved elements or pass the FunTFBS conservation filter

Targets with a functional binding site (FunTFBS) (40):
LOC101494258, LOC101496890, LOC101492565, LOC101507698, LOC101495392, LOC101502893, LOC105852665, LOC101495682, LOC101510807, LOC101489315, LOC101506081, LOC101508364, LOC101515021, LOC101501504, LOC101506770, LOC101513077, LOC101501114, LOC101514736, LOC101506797, LOC105851070, LOC105853085, LOC101507063, LOC101508890, LOC101508617, LOC101492763,
LOC101509108, LOC101506175, LOC101504250, LOC101498314, LOC101499845, LOC101503465, LOC101509522, LOC101504139, LOC101494598, LOC101488547, LOC101503458, LOC101497284, LOC101495460, LOC101493561, LOC101501599

Targets with a motif in a conserved element (75):
LOC101492031 LOC101494684 LOC101507044 TRNAW-CCA LOC101500093 LOC101493836 psbZ TRNAR-ACG LOC101503430 LOC101496441 LOC101507676 LOC105852259 LOC101490999 LOC101497035 LOC105851522 LOC101508196 LOC101514009 LOC101488229 LOC101489740 LOC101510560 LOC101494483 LOC105852661 LOC101503040 LOC101515787 LOC101498126
LOC101510991 LOC101512455 LOC101492519 LOC101500220 LOC101509067 LOC101489432 LOC101490535 LOC101492630 LOC101496521 LOC101505883 LOC101498144 LOC101494346 LOC101509741 LOC105852821 LOC101507735 LOC101497757 LOC101496934 LOC101490492 rpoA LOC101514600 LOC101508375 trnS-UGA LOC101509743 LOC101511134 LOC101514777
LOC101503768 LOC101499085 LOC101489207 LOC101512263 LOC101488685 LOC101498221 LOC101513217 LOC101515337 LOC101509101 LOC101495077 LOC101492174 LOC101507312 LOC101492576 LOC101489799 LOC101501850 LOC101492296 LOC101510700 LOC105852435 LOC101491470 LOC101511210 LOC101490994 LOC101500679 TRNAN-GUU LOC101499965 LOC101503242

Regulon: LOC101499672 targets
Product: dof zinc finger protein DOF3.6
